Organism: Murinocardiopsis flavida. Proteins placed by automatic annotation (unreviewed entries).

Sub-pathway: 2-hydroxy-3-oxobutyl phosphate from D-ribulose 5-phosphate
Step 1 of 1: 3,4-dihydroxy-2-butanone-4-phosphate synthase (EC 4.1.99.12); GTP cyclohydrolase II (EC 3.5.4.25). Genes: ribB (CLV63_110138, A0A2P8DI16)
  D-ribulose 5-phosphate = (2S)-2-hydroxy-3-oxobutyl phosphate + formate + H(+) [RHEA:18457]
  GTP + 4 H2O = 2,5-diamino-6-hydroxy-4-(5-phosphoribosylamino)-pyrimidine + formate + 2 phosphate + 3 H(+) [RHEA:23704]

Sub-pathway: riboflavin from 2-hydroxy-3-oxobutyl phosphate and 5-amino-6-(D-ribitylamino)uracil
Step 1 of 2: 6,7-dimethyl-8-ribityllumazine synthase (EC 2.5.1.78). Genes: ribH (CLV63_110137, A0A2P8DHY6)
  (2S)-2-hydroxy-3-oxobutyl phosphate + 5-amino-6-(D-ribitylamino)uracil = 6,7-dimethyl-8-(1-D-ribityl)lumazine + phosphate + 2 H2O + H(+) [RHEA:26152]

Pathway: riboflavin biosynthesis (cofactor biosynthesis) in Murinocardiopsis flavida.
